UDP-N-acetyl-alpha-D-glucosamine biosynthesis in Achromobacter pulmonis

Class: Nucleotide-sugar biosynthesis. Proteins placed by automatic annotation (unreviewed entries).

Sub-pathway: UDP-N-acetyl-alpha-D-glucosamine from N-acetyl-alpha-D-glucosamine 1-phosphate
Step 1 of 1: UDP-N-acetylglucosamine diphosphorylase (EC 2.7.7.23); glucosamine-1-phosphate N-acetyltransferase (EC 2.3.1.157). Genes: glmU (C1I89_12380, A0A2N8KIK5), glmU (LMG26788_01156, A0A6S7DT04)
  N-acetyl-alpha-D-glucosamine 1-phosphate + UTP + H(+) = UDP-N-acetyl-alpha-D-glucosamine + diphosphate [RHEA:13509]
  alpha-D-glucosamine 1-phosphate + acetyl-CoA = N-acetyl-alpha-D-glucosamine 1-phosphate + CoA + H(+) [RHEA:13725]
